Organism: Halorarum salinum. Proteins placed by automatic annotation (unreviewed entries).

Other members. Genes: HUG12_17320 (A0A7D5LCL5)

Pathway: protein glycosylation (protein modification) in Halorarum salinum.
